L-arginine degradation via AST pathway in Marinobacter orientalis

Class: Amino-acid degradation. Proteins placed by automatic annotation (unreviewed entries).

Sub-pathway: L-glutamate and succinate from L-arginine
Step 2 of 5: N-succinylarginine dihydrolase (EC 3.5.3.23). Genes: astB (HIU99_01290, A0A7Y0R972)
  N(2)-succinyl-L-arginine + 2 H2O + 2 H(+) = N(2)-succinyl-L-ornithine + 2 NH4(+) + CO2 [RHEA:19533]
Step 4 of 5: succinylglutamate-semialdehyde dehydrogenase (EC 1.2.1.71). Genes: astD (HIU99_01295, A0A7Y0RB32)
  N-succinyl-L-glutamate 5-semialdehyde + NAD(+) + H2O = N-succinyl-L-glutamate + NADH + 2 H(+) [RHEA:10812]
Step 5 of 5: succinylglutamate desuccinylase (EC 3.5.1.96). Genes: astE (HIU99_01270, A0A7Y0NIR7)
  N-succinyl-L-glutamate + H2O = L-glutamate + succinate [RHEA:15169]
